Molybdopterin biosynthesis in Desulfocucumis palustris

Class: Cofactor biosynthesis. Proteins placed by automatic annotation (unreviewed entries).

Member: molybdopterin molybdotransferase (EC 2.10.1.1). Genes: DCCM_3658 (A0A2L2XDU7), DCCM_3657 (A0A2L2XE74), DCCM_3770 (A0A2L2XEQ8), DCCM_4350 (A0A2L2XFW3), DCCM_4325 (A0A2L2XGE0), DCCM_4326 (A0A2L2XHM2)
  adenylyl-molybdopterin + molybdate = Mo-molybdopterin + AMP + H(+) [RHEA:35047]
Member: cyclic pyranopterin monophosphate synthase (EC 4.6.1.17). Genes: DCCM_4267 (A0A2L2XGL9)
  (8S)-3',8-cyclo-7,8-dihydroguanosine 5'-triphosphate = cyclic pyranopterin phosphate + diphosphate [RHEA:49580]
Other members. Genes: DCCM_3656 (A0A2L2XDV8)
